Pathway: Pyrimidine metabolism - Castanea sativa (European chestnut)
KEGG pathway csaa00240
Organism: Castanea sativa (European chestnut) (Eukaryotes > Plants > Eudicots > Beech family)
Projected from a reference pathway through KEGG orthologs, so not all of it need apply to this organism.
Only part of this genome's gene assignments is listed here.
Class: Metabolism > Nucleotide metabolism

Pyrimidine degradation, uracil => beta-alanine, thymine => 3-aminoisobutanoate (module M00046, complete in this genome):
1) Uracil <=> 5,6-Dihydrouracil. 5,6-Dihydrouracil + NADP+ <=> Uracil + NADPH + H+ (R00978, EC 1.3.1.2). Catalysed by dihydropyrimidine dehydrogenase (NADP+): 142631521.
2) 5,6-Dihydrouracil <=> 3-Ureidopropionate. Reaction R02269.
3) 3-Ureidopropionate => beta-Alanine. 3-Ureidopropionate + H2O <=> beta-Alanine + CO2 + Ammonia (R00905, EC 3.5.1.6). Catalysed by beta-ureidopropionase: 142641959.
4) New starting compound: Thymine <=> (R)-5,6-Dihydrothymine. (R)-5,6-Dihydrothymine + NADP+ <=> Thymine + NADPH + H+ (R01415, EC 1.3.1.2). Catalysed by dihydropyrimidine dehydrogenase (NADP+): 142631521.
5) (R)-5,6-Dihydrothymine <=> (R)-3-Ureidoisobutyrate. Reaction R03055.
6) (R)-3-Ureidoisobutyrate => (R)-3-Amino-2-methylpropanoate. (R)-3-Ureidoisobutyrate + H2O <=> (R)-3-Amino-2-methylpropanoate + CO2 + Ammonia (R04666, EC 3.5.1.6). Catalysed by beta-ureidopropionase: 142641959.

Pyrimidine deoxyribonucleotide biosynthesis, UDP => dTTP (module M00938, complete in this genome):
1) UDP => dUDP. dUDP + Thioredoxin disulfide + H2O <=> Thioredoxin + UDP (R02018, EC 1.17.4.1). Catalysed by ribonucleoside-diphosphate reductase subunit M1: 142625572.
2) dUDP <=> dUTP. Reaction R02331.
3) dUTP => dUMP. dUTP + H2O <=> dUMP + Diphosphate (R02100, EC 3.6.1.23). Catalysed by dUTP diphosphatase: 142640261.
4) dUMP => dTMP. Reaction R02101 or R06613.
5) dTMP => dTDP. ATP + dTMP <=> ADP + dTDP (R02094, EC 2.7.4.9). Catalysed by dTMP kinase: 142640554.
6) dTDP <=> dTTP. Reaction R02093.

Further reactions:
L-Glutamine => Carbamoyl phosphate. 2 ATP + L-Glutamine + HCO3- + H2O <=> 2 ADP + Orthophosphate + L-Glutamate + Carbamoyl phosphate (R00575, EC 6.3.5.5). Catalysed by carbamoyl-phosphate synthase large subunit: 142607277.
N-Carbamoyl-L-aspartate <=> (S)-Dihydroorotate. (S)-Dihydroorotate + H2O <=> N-Carbamoyl-L-aspartate (R01993, EC 3.5.2.3). Catalysed by dihydroorotase: 142638450.
Orotate + 5-Phospho-alpha-D-ribose 1-diphosphate <=> Orotidine 5'-phosphate. Orotidine 5'-phosphate + Diphosphate <=> Orotate + 5-Phospho-alpha-D-ribose 1-diphosphate (R01870, EC 2.4.2.10). Catalysed by uridine monophosphate synthetase: 142617513.
Orotidine 5'-phosphate => UMP. Orotidine 5'-phosphate <=> UMP + CO2 (R00965, EC 4.1.1.23). Catalysed by uridine monophosphate synthetase: 142617513.
UMP <=> UDP. ATP + UMP <=> ADP + UDP (R00158, EC 2.7.4.22). Catalysed by uridylate kinase: 142623594.
Uracil => UMP. UMP + Diphosphate <=> Uracil + 5-Phospho-alpha-D-ribose 1-diphosphate (R00966, EC 2.4.2.9). Catalysed by uracil phosphoribosyltransferase: 142608623.
Uridine => UMP. ATP + Uridine <=> ADP + UMP (R00964, EC 2.7.1.48). Catalysed by uridine kinase: 142613176, 142626694.
Uracil <=> Pseudouridine 5'-phosphate. Uracil + D-Ribose 5-phosphate <=> Pseudouridine 5'-phosphate + H2O (R01055, EC 4.2.1.70). Catalysed by pseudouridylate synthase: 142605514.
Uridine => UMP. UTP + Uridine <=> UDP + UMP (R00967). Catalysed by uridine kinase: 142613176, 142626694.
Uridine => UMP. GTP + Uridine <=> GDP + UMP (R00968, EC 2.7.1.48). Catalysed by uridine kinase: 142613176, 142626694.
Uridine => UMP. ITP + Uridine <=> IDP + UMP (R00970). Catalysed by uridine kinase: 142613176, 142626694.
Uridine => Uracil. Uridine + H2O <=> Uracil + D-Ribose (R01080, EC 3.2.2.3). Catalysed by uridine nucleosidase: 142611434.
Uridine => UMP. dGTP + Uridine <=> dGDP + UMP (R01880). Catalysed by uridine kinase: 142613176, 142626694.
Uridine => UMP. dTTP + Uridine <=> dTDP + UMP (R02097). Catalysed by uridine kinase: 142613176, 142626694.
Uridine => UMP. dCTP + Uridine <=> dCDP + UMP (R02327). Catalysed by uridine kinase: 142613176, 142626694.
Uridine => UMP. dUTP + Uridine <=> dUDP + UMP (R02332). Catalysed by uridine kinase: 142613176, 142626694.
UDP => UMP. UDP + H2O <=> UMP + Orthophosphate (R00155, EC 3.6.1.5). Catalysed by apyrase: 142610964.
dUMP => dUDP. ATP + dUMP <=> ADP + dUDP (R02098, EC 2.7.4.9). Catalysed by dTMP kinase: 142640554.
dTDP => dTMP. dTDP + H2O <=> dTMP + Orthophosphate (R02092, EC 3.6.1.5). Catalysed by apyrase: 142610964.
dTTP => dTDP. dTTP + H2O <=> dTDP + Orthophosphate (R02095, EC 3.6.1.5). Catalysed by apyrase: 142610964.
dTTP => dTMP. dTTP + H2O <=> dTMP + Diphosphate (R11323, EC 3.6.1.9). Catalysed by ectonucleotide pyrophosphatase/phosphodiesterase family member 1/3: 142619775.
UTP => UDP. UTP + H2O <=> UDP + Orthophosphate (R00159, EC 3.6.1.5). Catalysed by apyrase: 142610964.
UTP => UMP. UTP + H2O <=> UMP + Diphosphate (R00662, EC 3.6.1.9). Catalysed by ectonucleotide pyrophosphatase/phosphodiesterase family member 1/3: 142619775.
CTP => CMP. CTP + H2O <=> CMP + Diphosphate (R00515, EC 3.6.1.9). Catalysed by ectonucleotide pyrophosphatase/phosphodiesterase family member 1/3: 142619775.
Cytidine => CMP. ATP + Cytidine <=> ADP + CMP (R00513, EC 2.7.1.48). Catalysed by uridine kinase: 142613176, 142626694.
Cytidine => CMP. UTP + Cytidine <=> UDP + CMP (R00516). Catalysed by uridine kinase: 142613176, 142626694.
CDP => CMP. CDP + H2O <=> CMP + Orthophosphate (R00514, EC 3.6.1.5). Catalysed by apyrase: 142610964.
CDP => dCDP. dCDP + Thioredoxin disulfide + H2O <=> Thioredoxin + CDP (R02024, EC 1.17.4.1). Catalysed by ribonucleoside-diphosphate reductase subunit M1: 142625572.
dCMP => dUMP. dCMP + H2O <=> dUMP + Ammonia (R01663, EC 3.5.4.12). Catalysed by dCMP deaminase: 142631922.
Deoxycytidine => Deoxyuridine. Deoxycytidine + H2O <=> Deoxyuridine + Ammonia (R02485, EC 3.5.4.5). Catalysed by cytidine deaminase: 142619614.
Cytidine => CMP. GTP + Cytidine <=> GDP + CMP (R00517, EC 2.7.1.48). Catalysed by uridine kinase: 142613176, 142626694.
Cytidine => CMP. dATP + Cytidine <=> dADP + CMP (R01548). Catalysed by uridine kinase: 142613176, 142626694.
Cytidine => Uridine. Cytidine + H2O <=> Uridine + Ammonia (R01878, EC 3.5.4.5). Catalysed by cytidine deaminase: 142619614.
Cytidine => CMP. dGTP + Cytidine <=> dGDP + CMP (R02091). Catalysed by uridine kinase: 142613176, 142626694.
Cytidine => CMP. dCTP + Cytidine <=> dCDP + CMP (R02371). Catalysed by uridine kinase: 142613176, 142626694.
Cytidine => CMP. dUTP + Cytidine <=> dUDP + CMP (R02372). Catalysed by uridine kinase: 142613176, 142626694.
CTP => CDP. CTP + H2O <=> CDP + Orthophosphate (R00569, EC 3.6.1.5). Catalysed by apyrase: 142610964.
P1,P4-Bis(5'-uridyl) tetraphosphate => UTP. P1,P4-Bis(5'-uridyl) tetraphosphate + H2O <=> UTP + UMP (R00969, EC 3.6.1.17). Catalysed by bis(5'-nucleosidyl)-tetraphosphatase: 142605497.

Modules complete in this genome:
Pyrimidine degradation, uracil => beta-alanine, thymine => 3-aminoisobutanoate (M00046)
Pyrimidine deoxyribonucleotide biosynthesis, UDP => dTTP (M00938)
